A KEGG organism pathway
Organism: Gallus gallus (chicken) (Eukaryotes > Animals > Birds > Galliformes)
Projected from a reference pathway through KEGG orthologs, so not all of it need apply to this organism.

Reaction sequence 1 (genes listed for only part of it)
1) 4-Hydroxybenzoate + all-trans-Polyprenyl diphosphate => 4-Hydroxy-3-polyprenylbenzoate. all-trans-Polyprenyl diphosphate + 4-Hydroxybenzoate <=> 4-Hydroxy-3-polyprenylbenzoate + Diphosphate (R05000, EC 2.5.1.39). Catalysed by 4-hydroxybenzoate polyprenyltransferase: COQ2 (422605).
2) 4-Hydroxy-3-polyprenylbenzoate => 3,4-Dihydroxy-5-polyprenylbenzoate. 4-Hydroxy-3-polyprenylbenzoate + 2 Reduced [2Fe-2S] ferredoxin + Oxygen + 2 H+ <=> 3,4-Dihydroxy-5-polyprenylbenzoate + 2 Oxidized [2Fe-2S] ferredoxin + H2O (R08770, EC 1.14.15.45). Catalysed by 4-hydroxy-3-polyprenylbenzoate 5-hydroxylase / 2-methoxy-6-polyprenylphenol 4-hydroxylase: COQ6 (423342).
3) 3,4-Dihydroxy-5-polyprenylbenzoate => 3-Methoxy-4-hydroxy-5-polyprenylbenzoate. 3,4-Dihydroxy-5-polyprenylbenzoate + S-Adenosyl-L-methionine <=> 3-Methoxy-4-hydroxy-5-polyprenylbenzoate + S-Adenosyl-L-homocysteine (R08771, EC 2.1.1.114). Catalysed by polyprenyldihydroxybenzoate methyltransferase / 3-demethylubiquinol 3-O-methyltransferase: COQ3 (421797).
4) 3-Methoxy-4-hydroxy-5-polyprenylbenzoate => 2-Polyprenyl-6-methoxyphenol. 3-Methoxy-4-hydroxy-5-polyprenylbenzoate <=> 2-Polyprenyl-6-methoxyphenol + CO2 (R08772, EC 4.1.1.130). Catalysed by 4-hydroxy-3-methoxy-5-polyprenylbenzoate decarboxylase: COQ4 (417219).
5) 2-Polyprenyl-6-methoxyphenol => 2-Methoxy-6-all-trans-polyprenyl-1,4-benzoquinol. 2-Polyprenyl-6-methoxyphenol + 2 Reduced [2Fe-2S] ferredoxin + Oxygen + 2 H+ <=> 2-Methoxy-6-all-trans-polyprenyl-1,4-benzoquinol + 2 Oxidized [2Fe-2S] ferredoxin + H2O (R13426, EC 1.14.15.46). Catalysed by 4-hydroxy-3-polyprenylbenzoate 5-hydroxylase / 2-methoxy-6-polyprenylphenol 4-hydroxylase: COQ6.
6) 2-Methoxy-6-all-trans-polyprenyl-1,4-benzoquinol => 5-Methoxy-2-methyl-3-(all-trans-polyprenyl)benzene-1,4-diol. S-Adenosyl-L-methionine + 2-Methoxy-6-all-trans-polyprenyl-1,4-benzoquinol <=> S-Adenosyl-L-homocysteine + 5-Methoxy-2-methyl-3-(all-trans-polyprenyl)benzene-1,4-diol (R09737, EC 2.1.1.201). Catalysed by 2-methoxy-6-polyprenyl-1,4-benzoquinol methylase: COQ5 (416975).
7) 5-Methoxy-2-methyl-3-(all-trans-polyprenyl)benzene-1,4-diol <=> 2-Polyprenyl-3-methyl-6-methoxy-1,4-benzoquinone. Reaction R13456. No gene is listed for this step.
8) 2-Polyprenyl-3-methyl-6-methoxy-1,4-benzoquinone => 2-Polyprenyl-3-methyl-5-hydroxy-6-methoxy-1,4-benzoquinone. 2-Polyprenyl-3-methyl-6-methoxy-1,4-benzoquinone + NADH + Oxygen <=> 2-Polyprenyl-3-methyl-5-hydroxy-6-methoxy-1,4-benzoquinone + NAD+ + H2O (R13408, EC 1.14.13.253). Catalysed by 3-demethoxyubiquinone 3-hydroxylase (NADH): COQ7 (416609).
9) 2-Polyprenyl-3-methyl-5-hydroxy-6-methoxy-1,4-benzoquinone <=> Ubiquinone. 2-Polyprenyl-3-methyl-5-hydroxy-6-methoxy-1,4-benzoquinone + S-Adenosyl-L-methionine <=> Ubiquinone + S-Adenosyl-L-homocysteine (R08781, EC 2.1.1.64). Catalysed by polyprenyldihydroxybenzoate methyltransferase / 3-demethylubiquinol 3-O-methyltransferase: COQ3.

Further reactions
5-Methoxy-2-methyl-3-(all-trans-polyprenyl)benzene-1,4-diol => 3-Demethylubiquinol. 5-Methoxy-2-methyl-3-(all-trans-polyprenyl)benzene-1,4-diol + Reduced acceptor + Oxygen <=> 3-Demethylubiquinol + Acceptor + H2O (R12067, EC 1.14.99.60). Catalysed by 3-demethoxyubiquinol 3-hydroxylase: COQ7.
Vitamin K1 epoxide => Phylloquinone. Phylloquinone + Oxidized dithiothreitol + H2O <=> Vitamin K1 epoxide + Dithiothreitol (R03511, EC 1.17.4.4). Catalysed by vitamin-K-epoxide reductase (warfarin-sensitive): VKORC1L1 (408253).
Phylloquinone => Phylloquinol. Phylloquinone + NADH + H+ <=> Phylloquinol + NAD+ (R03816, EC 1.6.5.2). Catalysed by NAD(P)H dehydrogenase (quinone): NQO1 (769737).
Links 2-Polyprenyl-3-methyl-6-methoxy-1,4-benzoquinone and 2-Polyprenyl-3-methyl-5-hydroxy-6-methoxy-1,4-benzoquinone. 2-Polyprenyl-3-methyl-6-methoxy-1,4-benzoquinone + Reduced acceptor + Oxygen <=> 2-Polyprenyl-3-methyl-5-hydroxy-6-methoxy-1,4-benzoquinone + Acceptor + H2O (R08775, EC 1.14.13.-). Catalysed by 3-demethoxyubiquinol 3-hydroxylase: COQ7.
2,3-Epoxymenaquinone => Menaquinone. 2,3-Epoxymenaquinone + Dithiothreitol <=> Menaquinone + Oxidized dithiothreitol + H2O (R09992, EC 1.17.4.4). Catalysed by vitamin-K-epoxide reductase (warfarin-sensitive): VKORC1L1.
Menaquinone => Menaquinol. Menaquinone + H+ + NADH <=> Menaquinol + NAD+ (R02964, EC 1.6.5.2). Catalysed by NAD(P)H dehydrogenase (quinone): NQO1.
L-Tyrosine => 3-(4-Hydroxyphenyl)pyruvate. L-Tyrosine + 2-Oxoglutarate <=> 3-(4-Hydroxyphenyl)pyruvate + L-Glutamate (R00734, EC 2.6.1.5). Catalysed by tyrosine aminotransferase: TAT (415884).
3-(4-Hydroxyphenyl)pyruvate => Homogentisate. 3-(4-Hydroxyphenyl)pyruvate + Oxygen <=> Homogentisate + CO2 (R02521, EC 1.13.11.27). Catalysed by 4-hydroxyphenylpyruvate dioxygenase: HPD (416852).
2-Hexaprenyl-3-methyl-5-hydroxy-6-methoxy-1,4-benzoquinone => Ubiquinone. 2-Hexaprenyl-3-methyl-5-hydroxy-6-methoxy-1,4-benzoquinone + S-Adenosyl-L-methionine <=> Ubiquinone-6 + S-Adenosyl-L-homocysteine (R02175, EC 2.1.1.64). Catalysed by polyprenyldihydroxybenzoate methyltransferase / 3-demethylubiquinol 3-O-methyltransferase: COQ3.
S-Adenosyl-L-methionine + 3-Demethylubiquinone-9 <=> S-Adenosyl-L-homocysteine + Ubiquinone-9 (R07235, EC 2.1.1.64). Catalysed by polyprenyldihydroxybenzoate methyltransferase / 3-demethylubiquinol 3-O-methyltransferase: COQ3.
2-Polyprenyl-6-methoxyphenol + Oxygen <=> 2-Polyprenyl-6-methoxy-1,4-benzoquinone + H2O (R08773, EC 1.14.13.-). Catalysed by 4-hydroxy-3-polyprenylbenzoate 5-hydroxylase / 2-methoxy-6-polyprenylphenol 4-hydroxylase: COQ6.
2-Polyprenyl-6-methoxy-1,4-benzoquinone + S-Adenosyl-L-methionine <=> 2-Polyprenyl-3-methyl-6-methoxy-1,4-benzoquinone + S-Adenosyl-L-homocysteine (R08774). Catalysed by 2-methoxy-6-polyprenyl-1,4-benzoquinol methylase: COQ5.

The pathway described above: Ubiquinone and other terpenoid-quinone biosynthesis - Gallus gallus (chicken)
KEGG pathway gga00130
Class: Metabolism > Metabolism of cofactors and vitamins

Ubiquinone (UQ), also called coenzyme Q, and plastoquinone (PQ) are electron carriers in oxidative phosphorylation and photosynthesis, respectively. The quinoid nucleus of ubiquinone is derived from the shikimate pathway; 4-hydroxybenzoate is directly formed from chorismate in bacteria, while it can be formed from either chorismate or tyrosine in yeast. The following biosynthesis of terpenoid moiety involves reactions of prenylation, decarboxylation, and three hydroxylations alternating with three methylations. The order of these reactions are somewhat different between bacteria and yeast. Phylloquinone (vitamin K1), menaquinone (vitamin K2), and tocopherol (vitamin E) are fat-soluble vitamins. Phylloquinone is a compound present in all photosynthetic plants serving as a cofactor for photosystem I-mediated electron transport. Menaquinone is an obligatory component of the electron-transfer pathway in bacteria.

Modules complete in this genome
Ubiquinone biosynthesis, eukaryotes, 4-hydroxybenzoate + polyprenyl-PP => ubiquinone (M00128)
